Organism: Azomonas macrocytogenes. Proteins placed by automatic annotation (unreviewed entries).

Sub-pathway: lipid IV(A) from (3R)-3-hydroxytetradecanoyl-[acyl-carrier-protein] and UDP-N-acetyl-alpha-D-glucosamine
Step 1 of 6: acyl-[acyl-carrier-protein]--UDP-N-acetylglucosamine O-acyltransferase (EC 2.3.1.129). Genes: lpxA (FHR87_002115, A0A839T3P3)
  a (3R)-hydroxyacyl-[ACP] + UDP-N-acetyl-alpha-D-glucosamine = a UDP-3-O-[(3R)-3-hydroxyacyl]-N-acetyl-alpha-D-glucosamine + holo-[ACP] [RHEA:67812]
Step 2 of 6: UDP-3-O-acyl-N-acetylglucosamine deacetylase (EC 3.5.1.108). Genes: lpxC (FHR87_003059, A0A839T8R9)
  a UDP-3-O-[(3R)-3-hydroxyacyl]-N-acetyl-alpha-D-glucosamine + H2O = a UDP-3-O-[(3R)-3-hydroxyacyl]-alpha-D-glucosamine + acetate [RHEA:67816]
Step 4 of 6: UDP-2,3-diacylglucosamine diphosphatase (EC 3.6.1.54). Genes: lpxH (FHR87_002910, A0A839T6M3)
  UDP-2-N,3-O-bis[(3R)-3-hydroxytetradecanoyl]-alpha-D-glucosamine + H2O = 2-N,3-O-bis[(3R)-3-hydroxytetradecanoyl]-alpha-D-glucosaminyl 1-phosphate + UMP + 2 H(+) [RHEA:25213]
Step 6 of 6: tetraacyldisaccharide 4'-kinase (EC 2.7.1.130). Genes: lpxK (FHR87_000238, A0A839SY96)
  a lipid A disaccharide + ATP = a lipid IVA + ADP + H(+) [RHEA:67840]

Pathway: lipid IV(A) biosynthesis (glycolipid biosynthesis) in Azomonas macrocytogenes.
